Pyridoxal 5'-phosphate salvage in Shewanella atlantica

Class: Cofactor metabolism. Proteins placed by automatic annotation (unreviewed entries).

Sub-pathway: pyridoxal 5'-phosphate from pyridoxine 5'-phosphate
Step 1 of 1: pyridoxal 5'-phosphate synthase (EC 1.4.3.5). Genes: pdxH (EKG39_11380, A0A431W9M7)
  pyridoxine 5'-phosphate + O2 = pyridoxal 5'-phosphate + H2O2 [RHEA:15149]
  pyridoxamine 5'-phosphate + O2 + H2O = pyridoxal 5'-phosphate + H2O2 + NH4(+) [RHEA:15817]
